A KEGG organism pathway
Organism: Merops nubicus (carmine bee-eater) (Eukaryotes > Animals > Birds > other Telluraves)
Derived from the reference map by orthology, which does not show that the pathway is active here.

Interactions and regulation (reference wiring, genes placed by orthology)
BMP2/103782019 [BMP2] activates BMPR1A/BMPR1B/ACVR1.
BMPR1A/BMPR1B/ACVR1 activates SMAD9/103768995 [SMAD1]/103772252 [SMAD5] by phosphorylation.
BMPR1A/BMPR1B/ACVR1 binds BMPR2/ACVR2A and NEO1.
INHBB activates BMPR1A/BMPR1B/ACVR1.
The complex of Fe3+ + 103768186 [TF] activates TFRC.
Fe3+ binds 103768186 [TF].
RGMA binds BMPR1A/BMPR1B/ACVR1.
SMAD9/103768995 [SMAD1]/103772252 [SMAD5] activates SMAD4.
GREM1/GREM2 inhibits BMP2 group (BMP2, BMP8A, GDF5, 103782019 [BMP2], 103778767 [BMP5], 103775701 [BMP7]).
BMP2 group activates BMPR2.
103775768 [NBL1] inhibits BMP2 group.
NOG inhibits BMP2 group.
BAMBI inhibits BMPR1A/BMPR1B/ACVR1.
The complex of SMAD4 + SMAD9/103768995 [SMAD1]/103772252 [SMAD5] induces expression of 103780731 [ID3].
MAPK1 inhibits SMAD9/103768995 [SMAD1]/103772252 [SMAD5] and 103776919 [SMAD2]/103781455 [SMAD2]/103771741 [SMAD3].
103776919 [SMAD2]/103781455 [SMAD2]/103771741 [SMAD3] activates SMAD4.
TMEM53 inhibits SMAD9/103768995 [SMAD1]/103772252 [SMAD5].
LEMD3 inhibits SMAD9/103768995 [SMAD1]/103772252 [SMAD5] and 103776919 [SMAD2]/103781455 [SMAD2]/103771741 [SMAD3].
THBS1 inhibits LTBP1.
LTBP1 inhibits TGFB2/TGFB3.
TGFB2/TGFB3 activates TGFBR2/103768986 [TGFBR2].
TGFBR2/103768986 [TGFBR2] activates RHOA/103773600 [RHOA] and PPP2CB/103778229 [PPP2C].
PPP2CB/103778229 [PPP2C] activates RPS6KB1 by dephosphorylation.
DCN inhibits TGFB2/TGFB3.
SMURF1/SMURF2 inhibits TGFBR2/103768986 [TGFBR2].
103777093 [MADHIP]/103778856 [MADHIP] dissociates from 103776919 [SMAD2]/103781455 [SMAD2]/103771741 [SMAD3].
The complex of SMAD4 + 103776919 [SMAD2]/103781455 [SMAD2]/103771741 [SMAD3] activates the complex of TFDP1 + E2F4/E2F5 + RBL1.
The complex of SKP1 + CUL1 inhibits 103776919 [SMAD2]/103781455 [SMAD2]/103771741 [SMAD3].
SKI/103777302 [SKI] binds the complex of NCOR1 + SKIL + HDAC2/HDAC1 + SIN3A.
The complex of SKI/103777302 [SKI] + NCOR1 + SKIL + HDAC2/HDAC1 + SIN3A inhibits SMAD4.
FMOD inhibits TGFB2/TGFB3.
LRRC32/NRROS/103778581 [LRRC32] activates TGFB2/TGFB3 by binding.
FST inhibits INHBA/INHBB.
INHBA/INHBB activates ACVR2A/103775018 [ACVR2B].
INHBA/INHBB inhibits TGFB2/TGFB3.
103778667 [LEFTY] inhibits TGFB2/TGFB3.
BAMBI inhibits ACVR1/ACVR1B.
ACVR1/ACVR1B activates 103776919 [SMAD2]/103781455 [SMAD2]/103771741 [SMAD3] by phosphorylation.
ACVR1B/103781126 [ACVR1C] activates 103776919 [SMAD2]/103781455 [SMAD2]/103771741 [SMAD3] by phosphorylation.
The complex of SMAD4 + 103776919 [SMAD2]/103781455 [SMAD2]/103771741 [SMAD3] induces expression of 103775633 [PITX2].

Genes
NOG (103781498): noggin [K04658]
103775768: neuroblastoma suppressor of tumorigenicity 1 [K19558]
GREM1 (103768180): gremlin-1 isoform X1 [K23318]
GREM2 (103773901): gremlin-2 [K23318]
THBS1 (103769951): thrombospondin-1 [K16857]
DCN (103781569): decorin [K04660]
FMOD (103769550): fibromodulin [K08121]
103778667: left-right determination factor 2-like [K04668]
FST (103774397): follistatin [K04661]
BMP2 (103768326): bone morphogenetic protein 2 [K21283]
103782019: bone morphogenetic protein 7-like [K21283]
INHBB (103781836): inhibin beta B chain [K22687]
103768186: ovotransferrin-like [K14736]
103778767: bone morphogenetic protein 5 [K04663]
103775701: bone morphogenetic protein 7 [K16621]
BMP8A (103771053): LOW QUALITY PROTEIN: bone morphogenetic protein 8A [K16622]
GDF5 (103780880): growth/differentiation factor 5 [K04664]
IFNG (103777845): interferon gamma [K04687]
THSD4 (103770834): thrombospondin type-1 domain-containing protein 4 [K23377]
FBN1 (103775755): fibrillin-1 [K06825]
LTBP1 (103781199): latent-transforming growth factor beta-binding protein 1 [K19559]
TGFB2 (103769876): transforming growth factor beta-2 isoform X1 [K13376]
TGFB3 (103779101): transforming growth factor beta-3 [K13377]
INHBA (103782350): inhibin beta A chain [K04667]
BMPR1A (103771536): bone morphogenetic protein receptor type-1A [K04673; EC 2.7.11.30]
BMPR1B (103771819): bone morphogenetic protein receptor type-1B [K13578; EC 2.7.11.30]
ACVR1 (103781207): activin receptor type-1 [K04675; EC 2.7.11.30]
BMPR2 (103773388): bone morphogenetic protein receptor type-2 [K04671; EC 2.7.11.30]
ACVR2A (103779561): activin receptor type-2A isoform X1 [K04670; EC 2.7.11.30]
NEO1 (103776458): neogenin [K06766]
TFRC (103780664): transferrin receptor protein 1 [K06503]
RGMA (103769414): repulsive guidance molecule A [K23096]
103768986: LOW QUALITY PROTEIN: TGF-beta receptor type-2-like [K04388; EC 2.7.11.30]
TGFBR2 (103772628): TGF-beta receptor type-2 [K04388; EC 2.7.11.30]
103778581: leucine-rich repeat-containing protein 32-like [K26316]
LRRC32 (103779462): leucine-rich repeat-containing protein 32 [K26316]
NRROS (103779781): negative regulator of reactive oxygen species [K26317]
ACVR1B (103768670): activin receptor type-1B [K13567; EC 2.7.11.30]
103775018: LOW QUALITY PROTEIN: activin receptor type-2B-like [K13596; EC 2.7.11.30]
103781126: activin receptor type-1C [K13568; EC 2.7.11.30]
BAMBI (103775576): BMP and activin membrane-bound inhibitor homolog [K10162]
103768995: mothers against decapentaplegic homolog 1 [K04676]
103772252: mothers against decapentaplegic homolog 5 isoform X1 [K16790]
SMAD9 (103782085): mothers against decapentaplegic homolog 9 [K16791]
103776919: mothers against decapentaplegic homolog 2-like [K04500]
103781455: mothers against decapentaplegic homolog 2 [K04500]
103771741: mothers against decapentaplegic homolog 3 [K23605]
SMAD4 (103771905): mothers against decapentaplegic homolog 4 [K04501]
SMURF1 (103769226): E3 ubiquitin-protein ligase SMURF1 [K04678; EC 2.3.2.26]
SMURF2 (103773203): E3 ubiquitin-protein ligase SMURF2 [K04678; EC 2.3.2.26]
103777093: zinc finger FYVE domain-containing protein 16-like [K04679]
103778856: zinc finger FYVE domain-containing protein 9-like [K04679]
CUL1 (103776907): cullin-1 [K03347]
SKP1 (103776348): S-phase kinase-associated protein 1 [K03094]
MAPK1 (103773038): mitogen-activated protein kinase 1 [K04371; EC 2.7.11.24]
TMEM53 (103778984): transmembrane protein 53 [K28359]
LEMD3 (103780379): inner nuclear membrane protein Man1 [K19410]
103773600: rho-related GTP-binding protein RhoC-like [K04513]
RHOA (103776231): transforming protein RhoA [K04513]
PPP2CB (103768998): serine/threonine-protein phosphatase 2A catalytic subunit beta isoform [K04382; EC 3.1.3.16]
103778229: serine/threonine-protein phosphatase 2A catalytic subunit beta isoform-like [K04382; EC 3.1.3.16]
RPS6KB1 (103774235): ribosomal protein S6 kinase beta-1 [K04688; EC 2.7.11.1]
103780731: DNA-binding protein inhibitor ID-3-A-like [K17694]
RBL1 (103781442): retinoblastoma-like protein 1 [K04681]
E2F4 (103769810): transcription factor E2F4 [K04682]
E2F5 (103781680): transcription factor E2F5 [K04682]
TFDP1 (103770129): transcription factor Dp-1 [K04683]
CREBBP (103769267): CREB-binding protein [K04498; EC 2.3.1.48]
EP300 (103771025): histone acetyltransferase p300 [K04498; EC 2.3.1.48]
SKIL (103770478): ski-like protein [K18499]
SKI (103773241): ski oncogene [K26503]
103777302: ski oncogene [K26503]
SIN3A (103779100): paired amphipathic helix protein Sin3a [K11644]
HDAC2 (103768766): histone deacetylase 2 [K06067; EC 3.5.1.98]
HDAC1 (103778875): histone deacetylase 1 [K06067; EC 3.5.1.98]
NCOR1 (103772761): nuclear receptor corepressor 1 isoform X1 [K04650]
103775633: pituitary homeobox 2 [K04686]

Name of this pathway: TGF-beta signaling pathway - Merops nubicus (carmine bee-eater)
KEGG pathway mnb04350
Class: Environmental Information Processing > Signal transduction
